One subsystem of EMBL GEMs Kordiimonas gwangyangensis DSM 19435 JCM 12864, a genome-scale metabolic model of Kordiimonas gwangyangensis DSM 19435 JCM 12864: 30 reactions and 17 genes.
The model file names no subsystems; reactions are grouped by the subsystem or pathway that their identifiers have in BiGG, VMH, KEGG or MetaCyc, so a group may be only a fragment of its pathway.

- D-Alanyl-D-alanine + H2O -> 2 D-Alanine in the cytosol. D-alanine-D-alanine dipeptidase (EC 3.4.13.22), encoded by WP_020401078.1.
- L-alanine-D-glutamate <-> L-alanine-L-glutamate in the cytosol. L-alanyl-gamma-glutamate epimerase (EC 5.1.1.20), encoded by WP_020400639.1.
- L-alanine-L-glutamate + H2O -> L-Alanine + L-Glutamate in the cytosol. L-alanyl-gamma-L-glutamate peptidase (EC 3.4.13.18), no gene assigned.
- H2O + Three disacharide linked murein units (tetrapeptide crosslinked tetrapeptide (A2pm->D-ala) & tetrapeptide corsslinked tetrapeptide (A2pm->D-ala)) (middle of chain) -> Three disacharide linked murein units (tetrapeptide crosslinked tetrapeptide (A2pm->D-ala), one uncrosslinked tetrapaptide) (middle of chain) in the periplasm. Murein D,D-endopeptidase (murein4px4px4p) (periplasm), no gene assigned.
- Three disacharide linked murein units (tetrapeptide crosslinked tetrapeptide (A2pm->D-ala), one uncrosslinked tetrapaptide) (middle of chain) -> N-Acetyl-D-glucosamine(anhydrous)N-Acetylmuramyl-tetrapeptide + Two disacharide linked murein units, tetrapeptide corsslinked tetrapeptide (A2pm->D-ala) (middle of chain) in the periplasm. Murein lytic transglycosylase (murein4px4p4p) (periplasm), encoded by WP_020398609.1 or WP_020399016.1 or WP_020399963.1.
- N-Acetyl-D-glucosamine(anhydrous)N-Acetylmuramyl-tetrapeptide + H2O -> L-alanine-D-glutamate-meso-2,6-diaminoheptanedioate-D-alanine + N-Acetyl-D-glucosamine(anhydrous)N-Acetylmuramic acid in the periplasm. N-Acetyl-D-glucosamine(anhydrous)N-Acetylmuramyl-tetrapeptide amidase (periplasm), encoded by WP_026168242.1.
- ATP [cytosol] + H2O [cytosol] + L-alanine-D-glutamate-meso-2,6-diaminoheptanedioate-D-alanine [periplasm] -> L-alanine-D-glutamate-meso-2,6-diaminoheptanedioate-D-alanine [cytosol] + ADP [cytosol] + H+ [cytosol] + Phosphate [cytosol]. Tetrapeptide (LalaDgluMdapDala) transport via ABC system (periplasm), no gene assigned.
- L-alanine-D-glutamate-meso-2,6-diaminoheptanedioate-D-alanine + H2O -> L-alanine-D-glutamate-meso-2,6-diaminoheptanedioate + D-Alanine in the cytosol. Tetrapeptide L,D-carboxypeptidase, encoded by WP_020397891.1.
- L-alanine-D-glutamate-meso-2,6-diaminoheptanedioate + ATP + UDP-N-acetylmuramate -> ADP + H+ + Phosphate + UDP-N-acetylmuramoyl-L-alanyl-D-gamma-glutamyl-meso-2,6-diaminopimelate in the cytosol. UDP-N-acetylmuramate:L-alanyl-gamma-D-glutamyl-meso-diaminopimelate ligase, no gene assigned.
- N-Acetyl-D-glucosamine(anhydrous)N-Acetylmuramic acid [periplasm] + H+ [periplasm] -> N-Acetyl-D-glucosamine(anhydrous)N-Acetylmuramic acid [cytosol] + H+ [cytosol]. GlcNAc-anhMurNAc transport in via proton symport (periplasm), encoded by WP_020398728.1.
- N-Acetyl-D-glucosamine(anhydrous)N-Acetylmuramic acid + H2O -> N-Acetyl-D-glucosamine + 1,6-anhydrous-N-Acetylmuramate in the cytosol. N-Acetyl-D-glucosamine(anhydrous)N-Acetylmuramyl beta -1,4-N-acetylglucosaminidase, encoded by WP_020400647.1 or WP_020401101.1.
- N-Acetyl-D-glucosamine + ATP -> N-Acetyl-D-glucosamine 6-phosphate + ADP + H+ in the cytosol. N-acetylglucosamine kinase (EC 2.7.1.59), no gene assigned.
- 1,6-anhydrous-N-Acetylmuramate + ATP + H2O -> N-acetylmuramate 6-phosphate + ADP + H+ in the cytosol. 1,6-anhydrous-N-Acetylmuramate kinase, encoded by WP_020399112.1.
- N-Acetyl-D-glucosamine(anhydrous)N-Acetylmuramyl-tetrapeptide [periplasm] + H+ [periplasm] -> N-Acetyl-D-glucosamine(anhydrous)N-Acetylmuramyl-tetrapeptide [cytosol] + H+ [cytosol]. GlcNAc-anhMurNAc tetrapeptide transport in via proton symport (periplasm), encoded by WP_020398728.1.
- N-Acetyl-D-glucosamine(anhydrous)N-Acetylmuramyl-tetrapeptide + H2O -> L-alanine-D-glutamate-meso-2,6-diaminoheptanedioate-D-alanine + N-Acetyl-D-glucosamine(anhydrous)N-Acetylmuramic acid in the cytosol. N-Acetyl-D-glucosamine(anhydrous)N-Acetylmuramyl-tetrapeptide amidase, encoded by WP_020399856.1.
- N-Acetyl-D-glucosamine(anhydrous)N-Acetylmuramyl-tetrapeptide + H2O -> D-Alanine + N-Acetyl-D-glucosamine(anhydrous)N-Acetylmuramyl-tripeptide in the cytosol. N-Acetyl-D-glucosamine(anhydrous)N-Acetylmuramyl-tetrapeptide L,D-carboxypeptidase, encoded by WP_020397891.1.
- N-Acetyl-D-glucosamine(anhydrous)N-Acetylmuramyl-tripeptide + H2O -> L-alanine-D-glutamate-meso-2,6-diaminoheptanedioate + N-Acetyl-D-glucosamine(anhydrous)N-Acetylmuramic acid in the cytosol. N-Acetyl-D-glucosamine(anhydrous)N-Acetylmuramyl-tripeptide amidase, encoded by WP_020399856.1.
- N-Acetyl-D-glucosamine(anhydrous)N-Acetylmuramyl-tripeptide + H2O -> N-Acetyl-D-glucosamine + 1,6-anhydrous-N-Acetylmuramyl-tripeptide in the cytosol. N-Acetyl-D-glucosamine(anhydrous)N-Acetylmuramyl-tripeptide beta -1,4-N-acetylglucosaminidase, encoded by WP_020400647.1 or WP_020401101.1.
- 1,6-anhydrous-N-Acetylmuramyl-tripeptide + H2O -> L-alanine-D-glutamate-meso-2,6-diaminoheptanedioate + 1,6-anhydrous-N-Acetylmuramate in the cytosol. Anhydrous-N-Acetylmuramyl-tripeptide amidase, encoded by WP_020399856.1.
- N-Acetyl-D-glucosamine(anhydrous)N-Acetylmuramyl-tetrapeptide + H2O -> N-Acetyl-D-glucosamine + 1,6-anhydrous-N-Acetylmuramyl-tetrapeptide in the cytosol. N-Acetyl-D-glucosamine(anhydrous)N-Acetylmuramyl-tetrapeptide beta -1,4-N-acetylglucosaminidase, encoded by WP_020400647.1 or WP_020401101.1.
- 1,6-anhydrous-N-Acetylmuramyl-tetrapeptide + H2O -> L-alanine-D-glutamate-meso-2,6-diaminoheptanedioate-D-alanine + 1,6-anhydrous-N-Acetylmuramate in the cytosol. Anhydrous-N-Acetylmuramyl-tetrapeptide amidase, encoded by WP_020399856.1.
- 1,6-anhydrous-N-Acetylmuramyl-tetrapeptide + H2O -> D-Alanine + 1,6-anhydrous-N-Acetylmuramyl-tripeptide in the cytosol. Anhydrous-N-Acetylmuramyl-tetrapeptide L,D-carboxypeptidase, encoded by WP_020397891.1.
- H2O + Two disacharide linked murein units, tetrapeptide corsslinked tetrapeptide (A2pm->D-ala) (middle of chain) -> Two linked disacharide tetrapeptide murein units (uncrosslinked, middle of chain) in the periplasm. Murein D,D-endopeptidase (murein4px4p) (periplasm), no gene assigned.
- Two linked disacharide tetrapeptide murein units (uncrosslinked, middle of chain) -> 2 N-Acetyl-D-glucosamine(anhydrous)N-Acetylmuramyl-tetrapeptide in the periplasm. Murein lytic transglycosylase (murein4p4p) (periplasm), encoded by WP_020398609.1 or WP_020399016.1 or WP_020399963.1.
- H2O + Two disacharide linked murein units, pentapeptide corsslinked tripeptide (A2pm->A2pm) (middle of chain) -> Two linked disacharide pentapeptide and tripeptide murein units (uncrosslinked, middle of chain) in the periplasm. Murein L,D-endopeptidase (murein5px3p) (periplasm), encoded by WP_020399118.1 or WP_020399585.1 or WP_020399905.1 or WP_020399979.1 or WP_081611374.1.
- Two linked disacharide tetrapeptide and tripeptide murein units (uncrosslinked, middle of chain) -> N-Acetyl-D-glucosamine(anhydrous)N-Acetylmuramyl-tripeptide + N-Acetyl-D-glucosamine(anhydrous)N-Acetylmuramyl-tetrapeptide in the periplasm. Murein lytic transglycosylase (murein4p3p) (periplasm), encoded by WP_020398609.1 or WP_020399016.1 or WP_020399963.1.
- N-Acetyl-D-glucosamine(anhydrous)N-Acetylmuramyl-tripeptide + H2O -> L-alanine-D-glutamate-meso-2,6-diaminoheptanedioate + N-Acetyl-D-glucosamine(anhydrous)N-Acetylmuramic acid in the periplasm. N-Acetyl-D-glucosamine(anhydrous)N-Acetylmuramyl-tripeptide amidase (periplasm), encoded by WP_026168242.1.
- ATP [cytosol] + H2O [cytosol] + L-alanine-D-glutamate-meso-2,6-diaminoheptanedioate [periplasm] -> L-alanine-D-glutamate-meso-2,6-diaminoheptanedioate [cytosol] + ADP [cytosol] + H+ [cytosol] + Phosphate [cytosol]. Tripeptide (LalaDgluMdap) transport via ABC system (periplasm), no gene assigned.
- N-Acetyl-D-glucosamine(anhydrous)N-Acetylmuramyl-tripeptide [periplasm] + H+ [periplasm] -> N-Acetyl-D-glucosamine(anhydrous)N-Acetylmuramyl-tripeptide [cytosol] + H+ [cytosol]. GlcNAc-anhMurNAc tripeptide transport in via proton symport (periplasm), encoded by WP_020398728.1.
- Two linked disacharide tripeptide murein units (uncrosslinked, middle of chain) -> 2 N-Acetyl-D-glucosamine(anhydrous)N-Acetylmuramyl-tripeptide in the periplasm. Murein lytic transglycosylase (murein3p3p) (periplasm), encoded by WP_020398609.1 or WP_020399016.1 or WP_020399963.1.

Genes: WP_020397891.1, WP_020399856.1, WP_026168242.1, WP_020400647.1, WP_020401101.1, WP_020398728.1, WP_020401078.1, WP_020400639.1, WP_020399112.1, WP_020399118.1, WP_020399585.1, WP_020399905.1, WP_020399979.1, WP_081611374.1, WP_020398609.1, WP_020399016.1, WP_020399963.1

Subsystem: Murein Recycling